Acarbose and validamycin biosynthesis - Methylobacterium mesophilicum
KEGG pathway mmes00525
Organism: Methylobacterium mesophilicum (Prokaryotes > Bacteria > Alphaproteobacteria > Methylobacterium)
Projected from a reference pathway through KEGG orthologs, so not all of it need apply to this organism.
Only part of this genome's gene assignments is listed here.
Class: Metabolism > Biosynthesis of other secondary metabolites

Reactions:
- D-Glucose 1-phosphate => dTDP-glucose. dTTP + D-Glucose 1-phosphate <=> Diphosphate + dTDP-glucose (R02328, EC 2.7.7.24). Catalysed by glucose-1-phosphate thymidylyltransferase: rfbA (MMSR116_21570).
- dTDP-glucose => dTDP-4-oxo-6-deoxy-D-glucose. dTDP-glucose <=> dTDP-4-oxo-6-deoxy-D-glucose + H2O (R06513, EC 4.2.1.46). Catalysed by dTDP-glucose 4,6-dehydratase: rfbB (MMSR116_21560).
